Organism: Candidatus Electrothrix communis, genome GCA_030644725.1 (Thermodesulfobacteriota); 2 of 3 orthologous groups of one pathway present.

- SrkA, Homoserine kinase (COG2334; EC 2.7.1.39): QTN59_17880 (WLE96538.1, 355 aa)
  L-homoserine + ATP = O-phospho-L-homoserine + ADP + H(+)
- ThrC, Threonine synthase (COG0498; EC 4.2.3.1): QTN59_20085 (WLE96961.1, 466 aa)
  O-phospho-L-homoserine + H2O = L-threonine + phosphate
Not found in this genome: ThrB (COG0083)

Pathway or system: Threonine biosynthesis.
